# D-Amino acid metabolism - Sedimentisphaera cyanobacteriorum L21-RPul-D3
KEGG pathway pbu00470
Organism: Sedimentisphaera cyanobacteriorum L21-RPul-D3 (Prokaryotes > Bacteria > Planctomycetota > Sedimentisphaera)
The steps and any description are KEGG's general ones. This genome's genes are matched to them by orthology.
Class: Metabolism > Metabolism of other amino acids

[Reactions]
D-Ornithine <=> 5-Amino-2-oxopentanoic acid. D-Ornithine + 2-Oxo acid <=> 5-Amino-2-oxopentanoic acid + D-Amino acid (R02459, EC 2.6.1.21). Catalysed by D-alanine transaminase: dat (L21SP3_01038).
D-Arginine <=> 5-Guanidino-2-oxopentanoate. D-Arginine + 2-Oxo acid <=> 5-Guanidino-2-oxopentanoate + D-Amino acid (R02924, EC 2.6.1.21). Catalysed by D-alanine transaminase: dat.
L-Alanine <=> D-Alanine (R00401, EC 5.1.1.1). Catalysed by alanine racemase: alr1 (L21SP3_01270).
D-Alanine <=> Pyruvate. D-Alanine + 2-Oxoglutarate <=> Pyruvate + D-Glutamate (R01148, EC 2.6.1.21). Catalysed by D-alanine transaminase: dat.
D-Alanine => D-Alanyl-D-alanine. ATP + 2 D-Alanine <=> ADP + Orthophosphate + D-Alanyl-D-alanine (R01150, EC 6.3.2.4). Catalysed by D-alanine-D-alanine ligase: ddlB (L21SP3_02042).
D-Alanine <=> Pyruvate. D-Amino acid + Pyruvate <=> 2-Oxo acid + D-Alanine (R01344, EC 2.6.1.21). Catalysed by D-alanine transaminase: dat.
D-Glutamine => D-Glutamate. D-Glutamine + H2O <=> D-Glutamate + Ammonia (R01579, EC 3.5.1.2). Catalysed by phosphoribosylformylglycinamidine synthase subunit PurQ / glutaminase: purL_1 (L21SP3_00515).
D-Glutamate => UDP-N-acetylmuramoyl-L-alanyl-D-glutamate. ATP + UDP-N-acetylmuramoyl-L-alanine + D-Glutamate <=> ADP + Orthophosphate + UDP-N-acetylmuramoyl-L-alanyl-D-glutamate (R02783, EC 6.3.2.9). Catalysed by UDP-N-acetylmuramoylalanine--D-glutamate ligase: murD (L21SP3_00609).
D-Phenylalanine <=> Phenylpyruvate. D-Phenylalanine + 2-Oxoglutarate <=> Phenylpyruvate + D-Glutamate (R01582, EC 2.6.1.21). Catalysed by D-alanine transaminase: dat.
LL-2,6-Diaminoheptanedioate <=> meso-2,6-Diaminoheptanedioate (R02735, EC 5.1.1.7). Catalysed by diaminopimelate epimerase: dapF (L21SP3_00705).
meso-2,6-Diaminoheptanedioate => L-Lysine. meso-2,6-Diaminoheptanedioate <=> L-Lysine + CO2 (R00451, EC 4.1.1.20). Catalysed by diaminopimelate decarboxylase: lysA (L21SP3_00598).
D-Lysine => 6-Amino-2-oxohexanoate. D-Lysine + 2-Oxo acid <=> 6-Amino-2-oxohexanoate + D-Amino acid (R02851, EC 2.6.1.21). Catalysed by D-alanine transaminase: dat.
